Corynebacterium pseudotuberculosis PA06

Carbohydrate-active enzymes of this genome, by CAZy family (locus or protein name [GenBank protein]).
Taxonomy ID: 1719
Lineage: cellular organisms; Bacteria; Bacillati; Actinomycetota; Actinomycetes; Mycobacteriales; Corynebacteriaceae; Corynebacterium
Glycoside Hydrolases (GH) in 16 proteins; GlycosylTransferases (GT) in 21 proteins; Carbohydrate Esterases (CE) in 3 proteins; Carbohydrate-Binding Modules (CBM) in 3 proteins

GH3 (1): CpPA06_08370 [APX38382.1]
GH13 (1): CpPA06_00730 [APX37135.1]
GH15 (1): CpPA06_00105 [APX37029.1]
GH25 (1): CpPA06_00825 [APX37153.1]
GH32 (1): CpPA06_09650 [APX38587.1]
GH33 (1): CpPA06_02430 [APX37410.1]
GH76 (1): CpPA06_08010 [APX38324.1]
GH77 (1): CpPA06_04235 [APX37708.1]
GH183 (1): CpPA06_01450 [APX37249.1]
GHnc (4): CpPA06_10185 [APX38671.1]; CpPA06_10615 [APX38745.1]; CpPA06_10025 [APX38649.1]; CpPA06_10520 [APX38726.1]
GT2 (4): CpPA06_08500 [APX38403.1]; CpPA06_06830 [APX38137.1]; CpPA06_01045 [APX37188.1]; CpPA06_03005 [APX37509.1]
GT4 (4): CpPA06_06005 [APX37996.1]; CpPA06_04825 [APX37799.1]; CpPA06_09640 [APX38586.1]; CpPA06_08400 [APX38388.1]
GT20 (1): CpPA06_07465 [APX38234.1]
GT28 (1): CpPA06_04945 [APX37820.1]
GT35 (1): CpPA06_05180 [APX37860.1]
GT39 (1): CpPA06_10220 [APX38675.1]
GT53 (1): CpPA06_01000 [APX37180.1]
GT81 (1): CpPA06_09670 [APX38591.1]
GT87 (3): CpPA06_08480 [APX38401.1]; CpPA06_07795 [APX38289.1]; CpPA06_08700 [APX38431.1]
GT89 (1): CpPA06_08490 [APX38402.1]
GT119 (2): CpPA06_04940 [APX37819.1]; CpPA06_00670 [APX37125.1]
GTnc (1): CpPA06_05945 [APX37988.1]
CE9 (1): CpPA06_00255 [APX37055.1]
CE14 (2): CpPA06_09965 [APX38640.1]; CpPA06_09735 [APX38603.1]
CBM48+GH13 (3): CpPA06_05080 [APX37842.1]; CpPA06_09290 [APX38526.1]; CpPA06_10075 [APX38864.1]